Lipopolysaccharide Biosynthesis / Recycling in Desulfurobacterium thermolithotrophum DSM 11699
Subsystem of EMBL GEMs Desulfurobacterium thermolithotrophum DSM 11699, a genome-scale metabolic model of Desulfurobacterium thermolithotrophum DSM 11699. It holds 54 reactions and 21 genes.
The model file names no subsystems; reactions are grouped by the subsystem or pathway that their identifiers have in BiGG, VMH, KEGG or MetaCyc, so a group may be only a fragment of its pathway.

reaction | equation | compartment | EC | gene rule | PMID
3-deoxy -D-manno-octulosonic -acid 8-phosphate synthase | D-Arabinose 5-phosphate + H2O + Phosphoenolpyruvate → 3-Deoxy-D-manno-octulosonate 8-phosphate + Phosphate | cytosol | 2.5.1.55 | WP_013638023.1 | -
3-deoxy-manno-octulosonate-8-phosphatase | H2O + 3-Deoxy-D-manno-octulosonate 8-phosphate → 3-Deoxy-D-manno-2-octulosonate + Phosphate | cytosol | 3.1.3.45 | WP_013638758.1 | -
3-deoxy-manno-octulosonate cytidylyltransferase | CTP + 3-Deoxy-D-manno-2-octulosonate → CMP-3-deoxy-D-manno-octulosonate + Diphosphate | cytosol | 2.7.7.38 | WP_013638324.1 | -
3-deoxy-D-manno-octulosonic acid transferase | CMP-3-deoxy-D-manno-octulosonate + 2,3,2'3'-Tetrakis(beta-hydroxymyristoyl)-D-glucosaminyl-1,6-beta-D-glucosamine 1,4'-bisphosphate → CMP + H+ + KDO-lipid IV(A) | cytosol | 2.4.99.12 | WP_013637918.1 | -
3-deoxy-D-manno-octulosonic acid transferase | CMP-3-deoxy-D-manno-octulosonate + KDO-lipid IV(A) → CMP + H+ + KDO(2)-lipid IV(A) | cytosol | 2.4.99.13 | WP_013637918.1 | -
Endotoxin Synthesis (lauroyl transferase) | Dodecanoyl-ACP (n-C12:0ACP) + KDO(2)-lipid IV(A) → Acyl carrier protein + KDO(2)-lipid IV(A) with laurate | cytosol | 2.3.1.241 | WP_013637920.1 | -
UDP-N-acetylglucosamine acyltransferase | (R)-3-Hydroxytetradecanoyl-[acyl-carrier protein] + UDP-N-acetyl-D-glucosamine ⇌ Acyl carrier protein + UDP-3-O-(3-hydroxytetradecanoyl)-N-acetylglucosamine | cytosol | 2.3.1.129 | WP_013638176.1 or (WP_013638176.1 and WP_013638608.1) | -
UDP-2-N-acetylglucose-2,3-diamine acyltransferase | (R)-3-Hydroxytetradecanoyl-[acyl-carrier protein] + UDP-2-N-acetylglucose-2,3-diamine ⇌ Acyl carrier protein + H+ + UDP-3-N-(3-hydroxytetradecanoyl)-2-N-acetylglucosediamine | cytosol | - | WP_013638176.1 | -
UDP-3-N-2-N-acetylglucosediamine deacetylase | H2O + UDP-3-N-(3-hydroxytetradecanoyl)-2-N-acetylglucosediamine → Acetate + UDP-3-N-(3-hydroxytetradecanoyl)-glucose-2,3-diamine | cytosol | - | - | -
UDP-3-N-(3-hydroxymyristoyl)glucosediamine 2-N-acyltransferase | (R)-3-Hydroxytetradecanoyl-[acyl-carrier protein] + UDP-3-N-(3-hydroxytetradecanoyl)-glucose-2,3-diamine → Acyl carrier protein + H+ + UDP-2,3-bis(3-hydroxytetradecanoyl)glucosediamine | cytosol | - | WP_013638694.1 | -
Lipid A disaccaride synthase (glucosediaminyl) | 2,3-Bis(3-hydroxytetradecanoyl)-beta-D-glucosediamine 1-phosphate + UDP-2,3-bis(3-hydroxytetradecanoyl)glucosediamine → H+ + UDP + Lipid A Disaccharide (glucosediaminyl) | cytosol | - | WP_013638978.1 | -
Tetraacyldisaccharide 4'kinase (glucosediaminyl) | ATP + Lipid A Disaccharide (glucosediaminyl) → ADP + H+ + 2,3,2'3'-Tetrakis(beta-hydroxymyristoyl)-D-glucosaminyl-1,6-beta-D-glucosediaminyl 1,4'-bisphosphate | cytosol | - | WP_013637919.1 | -
3-deoxy-D-manno-octulosonic acid transferase (glucosediaminyl) | CMP-3-deoxy-D-manno-octulosonate + 2,3,2'3'-Tetrakis(beta-hydroxymyristoyl)-D-glucosaminyl-1,6-beta-D-glucosediaminyl 1,4'-bisphosphate → CMP + H+ + KDO-lipid IV(A) (glucosediaminyl) | cytosol | - | WP_013637918.1 | -
3-deoxy-D-manno-octulosonic acid transferase (glucosediaminyl) | CMP-3-deoxy-D-manno-octulosonate + KDO-lipid IV(A) (glucosediaminyl) → CMP + H+ + KDO(2)-lipid IV(A) (glucosediaminyl) | cytosol | - | WP_013637918.1 | -
Endotoxin Synthesis (lauroyl transferase) (glucosediaminyl) | Dodecanoyl-ACP (n-C12:0ACP) + KDO(2)-lipid IV(A) (glucosediaminyl) → Acyl carrier protein + KDO(2)-lipid IV(A) with laurate (glucosediaminyl) | cytosol | - | WP_013637920.1 | -
Endotoxin Synthesis (myristoyl transferase) (glucosediaminyl) | Myristoyl-ACP (n-C14:0ACP) + KDO(2)-lipid IV(A) with laurate (glucosediaminyl) → Acyl carrier protein + KDO(2)-lipid (A) (glucosediaminyl) | cytosol | - | - | -
Heptosyltransferase I (LPS core synthesis) (glucosediaminyl) | ADP-L-glycero-D-manno-heptose + KDO(2)-lipid (A) (glucosediaminyl) → ADP + H+ + Heptosyl-kdo2-lipidA (glucosediaminyl) | cytosol | - | - | -
Heptosyltransferase II (LPS core synthesis) (glucosediaminyl) | ADP-L-glycero-D-manno-heptose + Heptosyl-kdo2-lipidA (glucosediaminyl) → ADP + H+ + Heptosyl-heptosyl-kdo2-lipidA (glucosediaminyl) | cytosol | - | WP_013638399.1 | -
Glucosyltransferase (LPS core synthesis) (glucosediamine) (glucosyl-(1->4Hep1)-heptosyl-(1->3)-heptosyl-(1->5)-kdo2-lipidA) | UDPglucose + Heptosyl-heptosyl-kdo2-lipidA (glucosediaminyl) → H+ + UDP + Glucosyl-heptosyl-heptosyl-kdo2-lipidA (glucosediamine) | cytosol | - | WP_013639016.1 | -
Heptosyltransferase (LPS core synthesis) (glucosediamine) (heptosyl-(1->3Hep2)-glucosyl-(1->4Hep1)-heptosyl-(1->3)-heptosyl-(1->5)-kdo2-lipidA) | ADP-L-glycero-D-manno-heptose + Glucosyl-heptosyl-heptosyl-kdo2-lipidA (glucosediamine) → ADP + H+ + Heptosyl-glucosyl-heptosyl-heptosyl-kdo2-lipidA (glucosediamine) | cytosol | - | - | -
Geobacter metallireucens modelified lipid A transport via ABC system (periplasm) | ATP [cytosol] + H2O [cytosol] + Heptosyl-glucosyl-heptosyl-heptosyl-kdo2-lipidA (glucosediamine) [cytosol] → ADP [cytosol] + H+ [cytosol] + Phosphate [cytosol] + Heptosyl-glucosyl-heptosyl-heptosyl-kdo2-lipidA (glucosediamine) [periplasm] | several | - | WP_013638123.1 | -
4-amino-4-deoxy-L-arabinotransferase (LPS lipid A modification, periplasmic face of membrane)) | Undecaprenyl phosphate-4-amino-4-deoxy-L-arabinose + Heptosyl-glucosyl-heptosyl-heptosyl-kdo2-lipidA (glucosediamine) → Undecaprenyl phosphate + 4-Amino-4-deoxy-L-arabinose modified core oligosaccharide lipid A (G. metallireducens, variant 2) | periplasm | - | WP_013637745.1 | -
G. metallireducens core lipid A transport via ABC system (periplasm to extracellular) | ATP [cytosol] + H2O [cytosol] + 4-Amino-4-deoxy-L-arabinose modified core oligosaccharide lipid A (G. metallireducens, variant 2) [periplasm] → ADP [cytosol] + H+ [cytosol] + Phosphate [cytosol] + 4-Amino-4-deoxy-L-arabinose modified core oligosaccharide lipid A (G. metallireducens, variant 2) [extracellular space] | several | - | - | -
Undecaprenyl phosphate transport (cytoplasm to periplasm) | Undecaprenyl phosphate [periplasm] → Undecaprenyl phosphate [cytosol] | several | - | - | -
UDP-N-2,N-3-di-(3-hydroxyacyl)glucosediamine pyrophosphatase | H2O + UDP-2,3-bis(3-hydroxytetradecanoyl)glucosediamine → 2 H+ + UMP + 2,3-Bis(3-hydroxytetradecanoyl)-beta-D-glucosediamine 1-phosphate | cytosol | - | - | -
UDP-3-O-acetylglucosamine deacetylase | H2O + UDP-3-O-(3-hydroxytetradecanoyl)-N-acetylglucosamine → Acetate + UDP-3-O-(3-hydroxytetradecanoyl)-D-glucosamine | cytosol | 3.5.1.108 | WP_013638551.1 | -
UDP-3-O-(3-hydroxymyristoyl)glucosamine acyltransferase | (R)-3-Hydroxytetradecanoyl-[acyl-carrier protein] + UDP-3-O-(3-hydroxytetradecanoyl)-D-glucosamine → Acyl carrier protein + H+ + UDP-2,3-bis(3-hydroxytetradecanoyl)glucosamine | cytosol | 2.3.1.191 | WP_013638694.1 | -
Lipid A disaccaride synthase | 2,3-Bis(3-hydroxytetradecanoyl)-beta-D-glucosaminyl 1-phosphate + UDP-2,3-bis(3-hydroxytetradecanoyl)glucosamine → H+ + Lipid A Disaccharide + UDP | cytosol | 2.4.1.182 | WP_013638978.1 | -
Tetraacyldisaccharide 4'kinase | ATP + Lipid A Disaccharide → ADP + H+ + 2,3,2'3'-Tetrakis(beta-hydroxymyristoyl)-D-glucosaminyl-1,6-beta-D-glucosamine 1,4'-bisphosphate | cytosol | 2.7.1.130 | WP_013637919.1 | -
UDP-sugar hydrolase | H2O + UDP-2,3-bis(3-hydroxytetradecanoyl)glucosamine → 2 H+ + 2,3-Bis(3-hydroxytetradecanoyl)-beta-D-glucosaminyl 1-phosphate + UMP | cytosol | 3.6.1.54 | - | -
Endotoxin Synthesis (myristoyl transferase) | KDO(2)-lipid IV(A) with laurate + Myristoyl-ACP (n-C14:0ACP) → Acyl carrier protein + KDO(2)-lipid (A) | cytosol | 2.3.1.243 | - | -
Heptosyltransferase I (LPS core synthesis) | ADP-L-glycero-D-manno-heptose + KDO(2)-lipid (A) → ADP + H+ + Heptosyl-kdo2-lipidA | cytosol | 2.4 | WP_013637853.1 | -
Heptosyltransferase II (LPS core synthesis) | ADP-L-glycero-D-manno-heptose + Heptosyl-kdo2-lipidA → ADP + H+ + Heptosyl-heptosyl-kdo2-lipidA | cytosol | 2 | WP_013638399.1 | -
Glucosyltransferase (LPS core synthesis) (glucosyl-(1->4Hep1)-heptosyl-(1->3)-heptosyl-(1->5)-kdo2-lipidA) | Heptosyl-heptosyl-kdo2-lipidA + UDPglucose → H+ + UDP + Glucosyl-heptosyl-heptosyl-kdo2-lipidA | cytosol | - | WP_013639016.1 | -
Heptosyltransferase (LPS core synthesis) (heptosyl-(1->3Hep2)-glucosyl-(1->4Hep1)-heptosyl-(1->3)-heptosyl-(1->5)-kdo2-lipidA) | ADP-L-glycero-D-manno-heptose + Glucosyl-heptosyl-heptosyl-kdo2-lipidA → ADP + H+ + Heptosyl-glucosyl-heptosyl-heptosyl-kdo2-lipidA | cytosol | - | - | -
Geobacter metallireucens modelified lipid A transport via ABC system (periplasm) | ATP [cytosol] + H2O [cytosol] + Heptosyl-glucosyl-heptosyl-heptosyl-kdo2-lipidA [cytosol] → ADP [cytosol] + H+ [cytosol] + Phosphate [cytosol] + Heptosyl-glucosyl-heptosyl-heptosyl-kdo2-lipidA [periplasm] | several | - | WP_013638123.1 | -
4-amino-4-deoxy-L-arabinotransferase (LPS lipid A modification, periplasmic face of membrane)) | Undecaprenyl phosphate-4-amino-4-deoxy-L-arabinose + Heptosyl-glucosyl-heptosyl-heptosyl-kdo2-lipidA → Undecaprenyl phosphate + 4-Amino-4-deoxy-L-arabinose modified core oligosaccharide lipid A (G. metallireducens, variant 1) | periplasm | - | WP_013637745.1 | -
G. metallireducens core lipid A transport via ABC system (periplasm to extracellular) | ATP [cytosol] + H2O [cytosol] + 4-Amino-4-deoxy-L-arabinose modified core oligosaccharide lipid A (G. metallireducens, variant 1) [periplasm] → ADP [cytosol] + H+ [cytosol] + Phosphate [cytosol] + 4-Amino-4-deoxy-L-arabinose modified core oligosaccharide lipid A (G. metallireducens, variant 1) [extracellular space] | several | - | - | -
Lipid A transport via ABC system (periplasm) | ATP [cytosol] + H2O [cytosol] + KDO(2)-lipid (A) [cytosol] → ADP [cytosol] + H+ [cytosol] + Phosphate [cytosol] + KDO(2)-lipid (A) [periplasm] | several | - | WP_013638123.1 or WP_013638908.1 | -
Lipid A transport via vector (periplasm to extracellular) | KDO(2)-lipid (A) [periplasm] → KDO(2)-lipid (A) [extracellular space] | several | - | - | -
Endotoxin Synthesis (palmitoleoyl ACP) | Cis-hexadec-9-enoyl-[acyl-carrier protein] (n-C16:1) + KDO(2)-lipid IV(A) → Acyl carrier protein + KDO(2)-lipid IV(A) with palmitoleoyl | cytosol | - | - | -
Endotoxin Synthesis (myristoyl transferase) | KDO(2)-lipid IV(A) with palmitoleoyl + Myristoyl-ACP (n-C14:0ACP) → Acyl carrier protein + Cold adapted KDO(2)-lipid (A) | cytosol | - | - | -
Lipid (cold) A transport via ABC system (periplasm) | ATP [cytosol] + H2O [cytosol] + Cold adapted KDO(2)-lipid (A) [cytosol] → ADP [cytosol] + H+ [cytosol] + Phosphate [cytosol] + Cold adapted KDO(2)-lipid (A) [periplasm] | several | - | WP_013638908.1 | -
Cold lipid A transport via vector (periplasm to extracellular) | Cold adapted KDO(2)-lipid (A) [periplasm] → Cold adapted KDO(2)-lipid (A) [extracellular space] | several | - | - | -
Sedoheptulose 7-phosphate isomerase | Sedoheptulose 7-phosphate → D-Glycero-D-manno-heptose 7-phosphate | cytosol | 5.3.1.28 | WP_013638527.1 | -
D-glycero-D-manno-heptose 7-phosphate kinase | ATP + D-Glycero-D-manno-heptose 7-phosphate → ADP + D-Glycero-D-manno-heptose 1,7-bisphosphate + H+ | cytosol | - | WP_013638248.1 | -
D-glycero-D-manno-heptose 1,7-bisphosphate phosphatase | D-Glycero-D-manno-heptose 1,7-bisphosphate + H2O → D-Glycero-D-manno-heptose 1-phosphate + Phosphate | cytosol | - | WP_013637732.1 | -
D-glycero-D-manno-hepose 1-phosphate adenyltransferase | ATP + D-Glycero-D-manno-heptose 1-phosphate + H+ → ADP-D-glycero-D-manno-heptose + Diphosphate | cytosol | 2.7.7.70 | WP_013638248.1 | -
ADP-D-glycero-D-manno-heptose epimerase | ADP-D-glycero-D-manno-heptose → ADP-L-glycero-D-manno-heptose | cytosol | 5.1.3.20 | WP_013638140.1 | -
UDP-N-acetylglucosamine 3-dehydrogenase, NAD-dependent | NAD+ + UDP-N-acetyl-D-glucosamine ⇌ H+ + NADH + UDP-2-acetamido-2-deoxy-alpha-D-ribo-hexopyranos-3-ulose | cytosol | - | - | -
UDP-2-acetamido-2-deoxy-alpha-D-ribo-hexopyranos-3-ulose 3-aminotransferase | L-Glutamate + UDP-2-acetamido-2-deoxy-alpha-D-ribo-hexopyranos-3-ulose ⇌ 2-Oxoglutarate + UDP-2-N-acetylglucose-2,3-diamine | cytosol | - | - | -
UDP-4''-ketopentose:UDP-4-amino-4-deoxy-L-arabinose aminotransferase | L-Glutamate + UDP-4-keto-pyranose ⇌ 2-Oxoglutarate + Uridine 5''-diphospho-{beta}-4-deoxy-4-amino-L-arabinose | cytosol | 2.6.1.87 | - | -
UDP-glucuronate C-4'' decarboxylase | NAD+ + UDP-D-glucuronate → CO2 + NADH + UDP-4-keto-pyranose | cytosol | 1.1.1.305 | - | -
Transport (cytoplasm to periplasm) | Undecaprenyl phosphate-4-amino-4-deoxy-L-arabinose [cytosol] → Undecaprenyl phosphate-4-amino-4-deoxy-L-arabinose [periplasm] | several | - | - | -